# O-Antigen nucleotide sugar biosynthesis - Shewanella rhizosphaerae
KEGG pathway srhs00541
Organism: Shewanella rhizosphaerae (Prokaryotes > Bacteria > other Gammaproteobacteria > Shewanella)
The steps and any description are KEGG's general ones. This genome's genes are matched to them by orthology.
Class: Metabolism > Glycan biosynthesis and metabolism

The O-antigen is a repetitive glycan polymer with a repeat unit of two to six sugar residues, and comprises the outermost and immunogenic domain of the lipopolysaccharide (map00540). Most of the sugar residues are derived from nucleotide sugars and the genes for their biosynthesis seem to be well conserved among Gram-negative bacterial species. They include UDP-sugars synthesized from Glc-1P via UDP-Glc or from GlcNAc-1P via UDP-GlcNAc, GDP-sugars synthesized from Fru-6P via GDP-Man, and dTDP-sugars and CDP-sugars synthesized from Glc-1P via dTDP-Glc and CDP-Glc, respectively. CMP-sugars are also synthesized from UDP-GlcNAc. The O-antigen nucleotide sugar biosynthesis genes often form gene clusters with glycosyltransferase genes and other processing genes such as for translocation and polymerization.

## ADP-LDmanHep biosynthesis, sedoheptulose-7P => ADP-LDmanHep (module M00064, complete in this genome)
Step 1: Sedoheptulose 7-phosphate <=> D-glycero-beta-D-manno-Heptose 7-phosphate (R05645, EC 5.3.1.28). Catalysed by D-sedoheptulose 7-phosphate isomerase: K0I63_01190.
Step 2: D-glycero-beta-D-manno-Heptose 7-phosphate => D-glycero-beta-D-manno-Heptose 1,7-bisphosphate. ATP + D-glycero-beta-D-manno-Heptose 7-phosphate <=> ADP + D-glycero-beta-D-manno-Heptose 1,7-bisphosphate (R05646, EC 2.7.1.167). Catalysed by D-beta-D-heptose 7-phosphate kinase / D-beta-D-heptose 1-phosphate adenosyltransferase: hldE (K0I63_03400).
Step 3: D-glycero-beta-D-manno-Heptose 1,7-bisphosphate => D-glycero-beta-D-manno-Heptose 1-phosphate. D-glycero-beta-D-manno-Heptose 1,7-bisphosphate + H2O <=> D-glycero-beta-D-manno-Heptose 1-phosphate + Orthophosphate (R05647, EC 3.1.3.82). Catalysed by D-glycero-D-manno-heptose 1,7-bisphosphate phosphatase: gmhB (K0I63_12235).
Step 4: D-glycero-beta-D-manno-Heptose 1-phosphate => ADP-D-glycero-beta-D-manno-heptose. ATP + D-glycero-beta-D-manno-Heptose 1-phosphate <=> Diphosphate + ADP-D-glycero-beta-D-manno-heptose (R05644, EC 2.7.7.70). Catalysed by D-beta-D-heptose 7-phosphate kinase / D-beta-D-heptose 1-phosphate adenosyltransferase: hldE.
Step 5: ADP-D-glycero-beta-D-manno-heptose <=> ADP-L-glycero-beta-D-manno-heptose (R05176, EC 5.1.3.20). Catalysed by ADP-L-glycero-D-manno-heptose 6-epimerase: rfaD (K0I63_19140).

## CMP-KDO biosynthesis, ribulose-5P => CMP-KDO (module M00063, complete in this genome)
Step 1: D-Ribulose 5-phosphate <=> D-Arabinose 5-phosphate. D-Arabinose 5-phosphate <=> D-Ribulose 5-phosphate (R01530, EC 5.3.1.13). Catalysed by arabinose-5-phosphate isomerase: K0I63_17070.
Step 2: D-Arabinose 5-phosphate => 3-Deoxy-D-manno-octulosonate 8-phosphate. 3-Deoxy-D-manno-octulosonate 8-phosphate + Orthophosphate <=> Phosphoenolpyruvate + D-Arabinose 5-phosphate + H2O (R03254, EC 2.5.1.55). Catalysed by 2-dehydro-3-deoxyphosphooctonate aldolase (KDO 8-P synthase): kdsA (K0I63_15025).
Step 3: 3-Deoxy-D-manno-octulosonate 8-phosphate => 3-Deoxy-D-manno-octulosonate. 3-Deoxy-D-manno-octulosonate 8-phosphate + H2O <=> 3-Deoxy-D-manno-octulosonate + Orthophosphate (R03350, EC 3.1.3.45). Catalysed by 3-deoxy-D-manno-octulosonate 8-phosphate phosphatase (KDO 8-P phosphatase): kdsC (K0I63_17075).
Step 4: 3-Deoxy-D-manno-octulosonate => CMP-3-deoxy-D-manno-octulosonate. CTP + 3-Deoxy-D-manno-octulosonate <=> Diphosphate + CMP-3-deoxy-D-manno-octulosonate (R03351, EC 2.7.7.38). Catalysed by 3-deoxy-manno-octulosonate cytidylyltransferase (CMP-KDO synthetase): kdsB (K0I63_09595).

## dTDP-L-Rha biosynthesis, Glc-1P => dTDP-L-Rha (module M00793, complete in this genome)
Step 1: D-Glucose 1-phosphate => dTDP-glucose. dTTP + D-Glucose 1-phosphate <=> Diphosphate + dTDP-glucose (R02328, EC 2.7.7.24). Catalysed by glucose-1-phosphate thymidylyltransferase: rfbA (K0I63_07115).
Step 2: dTDP-glucose => dTDP-4-oxo-6-deoxy-D-glucose. dTDP-glucose <=> dTDP-4-oxo-6-deoxy-D-glucose + H2O (R06513, EC 4.2.1.46). Catalysed by dTDP-glucose 4,6-dehydratase: rfbB (K0I63_19190).
Step 3: dTDP-4-oxo-6-deoxy-D-glucose <=> dTDP-4-dehydro-beta-L-rhamnose (R06514, EC 5.1.3.13). Catalysed by dTDP-4-dehydrorhamnose 3,5-epimerase: rfbC (K0I63_19185).
Step 4: dTDP-4-dehydro-beta-L-rhamnose => dTDP-L-rhamnose. dTDP-L-rhamnose + NADP+ <=> dTDP-4-dehydro-beta-L-rhamnose + NADPH + H+ (R02777, EC 1.1.1.133). Catalysed by dTDP-4-dehydrorhamnose reductase: rfbD (K0I63_19195).

## UDP-ManNAc3NAcA biosynthesis, UDP-GlcNAc => UDP-ManNAc3NAcA (module M01035, partly present)
Step 1: UDP-N-acetyl-alpha-D-glucosamine => UDP-N-acetyl-2-amino-2-deoxy-D-glucuronate. UDP-N-acetyl-alpha-D-glucosamine + 2 NAD+ + H2O <=> UDP-N-acetyl-2-amino-2-deoxy-D-glucuronate + 2 NADH + 2 H+ (R00421, EC 1.1.1.136). Catalysed by UDP-N-acetyl-D-glucosamine/UDP-N-acetyl-D-galactosamine dehydrogenase: tviB (K0I63_07030).
Step 2: UDP-N-acetyl-2-amino-2-deoxy-D-glucuronate => UDP-2-acetamido-2-deoxy-alpha-D-ribo-hex-3-uluronate. UDP-N-acetyl-2-amino-2-deoxy-D-glucuronate + NAD+ <=> UDP-2-acetamido-2-deoxy-alpha-D-ribo-hex-3-uluronate + NADH + H+ (R10140, EC 1.1.1.335). Catalysed by UDP-N-acetyl-2-amino-2-deoxyglucuronate dehydrogenase: K0I63_07035.
Step 3: UDP-2-acetamido-2-deoxy-alpha-D-ribo-hex-3-uluronate => UDP-2-acetamido-3-amino-2,3-dideoxy-alpha-D-glucuronate. UDP-2-acetamido-2-deoxy-alpha-D-ribo-hex-3-uluronate + L-Glutamate <=> UDP-2-acetamido-3-amino-2,3-dideoxy-alpha-D-glucuronate + 2-Oxoglutarate (R10141, EC 2.6.1.98). Catalysed by UDP-2-acetamido-2-deoxy-ribo-hexuluronate aminotransferase: K0I63_07045.
Step 4: UDP-2-acetamido-3-amino-2,3-dideoxy-alpha-D-glucuronate => UDP-2,3-diacetamido-2,3-dideoxy-alpha-D-glucuronate. Acetyl-CoA + UDP-2-acetamido-3-amino-2,3-dideoxy-alpha-D-glucuronate <=> CoA + UDP-2,3-diacetamido-2,3-dideoxy-alpha-D-glucuronate (R10100, EC 2.3.1.201). Catalysed by UDP-2-acetamido-3-amino-2,3-dideoxy-glucuronate N-acetyltransferase: K0I63_07040.
Step 5: UDP-2,3-diacetamido-2,3-dideoxy-alpha-D-glucuronate => UDP-2,3-diacetamido-2,3-dideoxy-alpha-D-mannuronate. Reaction R09600. No gene is listed for this step.

## GDP-DDmanHep biosynthesis, sedoheptulose-7P => GDP-DDmanHep (module M01028, partly present)
Step 1: Sedoheptulose 7-phosphate <=> D-glycero-alpha-D-manno-Heptose 7-phosphate (R09769, EC 5.3.1.28). Catalysed by D-sedoheptulose 7-phosphate isomerase: K0I63_01190.
Step 2: D-glycero-alpha-D-manno-Heptose 7-phosphate => D-glycero-alpha-D-manno-Heptose 1,7-bisphosphate. Reaction R09770. No gene is listed for this step.
Step 3: D-glycero-alpha-D-manno-Heptose 1,7-bisphosphate => D-glycero-alpha-D-manno-Heptose 1-phosphate. D-glycero-alpha-D-manno-Heptose 1,7-bisphosphate + H2O <=> D-glycero-alpha-D-manno-Heptose 1-phosphate + Orthophosphate (R09771, EC 3.1.3.83). Catalysed by D-glycero-D-manno-heptose 1,7-bisphosphate phosphatase: gmhB.
Step 4: D-glycero-alpha-D-manno-Heptose 1-phosphate => GDP-D-glycero-alpha-D-manno-heptose. Reaction R09772. No gene is listed for this step.

## Further reactions
- UDP-N-acetyl-alpha-D-glucosamine => UDP-2-acetamido-2,6-dideoxy-beta-L-arabino-hexos-4-ulose. UDP-N-acetyl-alpha-D-glucosamine <=> UDP-2-acetamido-2,6-dideoxy-beta-L-arabino-hexos-4-ulose + H2O (R09697, EC 4.2.1.115). Catalysed by UDP-N-acetylglucosamine 4,6-dehydratase: pseB (K0I63_06610).
- UDP-glucose => UDP-glucuronate. UDP-glucose + H2O + 2 NAD+ <=> UDP-glucuronate + 2 NADH + 2 H+ (R00286, EC 1.1.1.22). Catalysed by UDPglucose 6-dehydrogenase: K0I63_07125.
- UDP-N-acetyl-D-galactosamine => UDP-N-acetyl-D-galactosaminuronic acid. UDP-N-acetyl-D-galactosamine + 2 NAD+ + H2O <=> UDP-N-acetyl-D-galactosaminuronic acid + 2 NADH + 2 H+ (R06894, EC 1.1.1.-). Catalysed by UDP-N-acetyl-D-glucosamine/UDP-N-acetyl-D-galactosamine dehydrogenase: tviB.
- D-Mannose 1-phosphate <=> GDP-mannose. GTP + D-Mannose 1-phosphate <=> Diphosphate + GDP-mannose (R00885, EC 2.7.7.13). Catalysed by mannose-1-phosphate guanylyltransferase: K0I63_07095.
- D-Glucose 1-phosphate <=> UDP-glucose. UTP + D-Glucose 1-phosphate <=> Diphosphate + UDP-glucose (R00289, EC 2.7.7.9). Catalysed by UTP--glucose-1-phosphate uridylyltransferase: galU (K0I63_07275).
- N-Acetyl-alpha-D-glucosamine 1-phosphate => UDP-N-acetyl-alpha-D-glucosamine. UTP + N-Acetyl-alpha-D-glucosamine 1-phosphate <=> Diphosphate + UDP-N-acetyl-alpha-D-glucosamine (R00416, EC 2.7.7.23). Catalysed by bifunctional UDP-N-acetylglucosamine pyrophosphorylase / glucosamine-1-phosphate N-acetyltransferase: glmU (K0I63_19815).

## Compounds on the reference map, across all species
UDP-glucose; UDP-N-acetyl-alpha-D-glucosamine; UDP-alpha-D-galactose; D-Fructose 6-phosphate; GDP-mannose; D-Glucose 1-phosphate; CMP-N-acetylneuraminate; UDP-glucuronate; UDP-N-acetyl-D-galactosamine; N-Acetylneuraminate; D-Mannose 6-phosphate; GDP-L-fucose; CDP-glucose; UDP-D-galacturonate; D-Mannose 1-phosphate; N-Acetyl-D-mannosamine; dTDP-4-dehydro-beta-L-rhamnose; dTDP-glucose; UDP-N-acetyl-D-mannosamine; CDP-4-dehydro-6-deoxy-D-glucose; GDP-4-dehydro-6-deoxy-D-mannose; CDP-abequose; UDP-L-iduronate; GDP-6-deoxy-D-talose; GDP-6-deoxy-D-mannose; dTDP-6-deoxy-beta-L-talose; dTDP-L-rhamnose; CDP-3,6-dideoxy-D-glucose; CDP-3,6-dideoxy-D-mannose; UDP-alpha-D-galactofuranose; dTDP-4-amino-4,6-dideoxy-D-glucose; CDP-4-dehydro-3,6-dideoxy-D-glucose; dTDP-4-amino-4,6-dideoxy-D-galactose; N-Acetyl-alpha-D-glucosamine 1-phosphate; UDP-N-acetyl-2-amino-2-deoxy-D-glucuronate; UDP-2-acetamido-4-dehydro-2,6-dideoxyglucose; UDP-2-acetamido-4-amino-2,4,6-trideoxy-alpha-D-glucose; dTDP-4-acetamido-4,6-dideoxy-D-glucose; UDP-N-acetyl-D-mannosaminouronate; dTDP-D-fucose; dTDP-4-oxo-6-deoxy-D-glucose; dTDP-3-oxo-6-deoxy-D-glucose; dTDP-3-amino-3,6-dideoxy-D-glucose; UDP-N-acetyl-D-galactosaminuronic acid; CDP-4-dehydro-3,6-dideoxy-D-glucose epimer; CDP-ascarylose; UDP-2,3-diacetamido-2,3-dideoxy-alpha-D-glucuronate; UDP-2,3-diacetamido-2,3-dideoxy-alpha-D-mannuronate; UDP-2-acetamido-2,6-dideoxy-beta-L-arabino-hexos-4-ulose; dTDP-3-amino-3,6-dideoxy-alpha-D-galactopyranose; dTDP-3-dehydro-6-deoxy-alpha-D-galactopyranose; UDP-4-amino-4,6-dideoxy-N-acetyl-beta-L-altrosamine; UDP-2,4-bis(acetamido)-2,4,6-trideoxy-beta-L-altropyranose; 2,4-Bis(acetamido)-2,4,6-trideoxy-beta-L-altropyranose; Pseudaminic acid; CMP-pseudaminic acid; dTDP-3-acetamido-3,6-dideoxy-alpha-D-galactopyranose; UDP-2-acetamido-3-amino-2,3-dideoxy-alpha-D-glucuronate; UDP-2-acetamido-2-deoxy-alpha-D-ribo-hex-3-uluronate; dTDP-4-acetamido-4,6-dideoxy-alpha-D-galactose; GDP-4-dehydro-3,6-dideoxy-alpha-D-mannose; GDP-beta-L-colitose; GDP-4-amino-4,6-dideoxy-alpha-D-mannose; GDP-4-acetamido-4,6-dideoxy-alpha-D-mannose; dTDP-alpha-D-fucofuranose; UDP-2-acetamido-2,6-dideoxy-beta-L-talose; UDP-2-acetamido-2,6-dideoxy-beta-L-lyxo-4-hexulose; UDP-N-acetyl-beta-L-fucosamine; UDP-2-acetamido-2-deoxy-alpha-D-galacturonamide; UDP-2,3-dideoxy-2-acetamido-3-acetamidino-alpha-D-mannuronic acid; UDP-2-acetamido-4-(D-alanylamino)-2,4,6-trideoxy-alpha-D-glucopyranose; UDP-2-acetamido-4-(D-alanylamino)-2,4,6-trideoxy-alpha-D-mannopyranose; 2-Acetamido-4-(D-alanylamino)-2,4,6-trideoxy-D-mannopyranose; 5-N-Acetyl-7-N-(D-alanyl)-legionaminic acid; CMP-5-N-acetyl-7-N-(D-alanyl)-legionaminic acid; UDP-2,4-diacetamido-2,4,6-trideoxy-beta-L-idose; UDP-2,4-diacetamido-2,4,6-trideoxy-beta-L-gulose; 2,4-Diacetamido-2,4,6-trideoxy-beta-L-gulose; 5,7-Diacetamido-3,5,7,9-tetradeoxy-L-glycero-D-galacto-non-2-ulosonic acid; CMP-5,7-diacetamido-3,5,7,9-tetradeoxy-L-glycero-D-galacto-non-2-ulosonic acid; dTDP-3-acetamido-3,6-dideoxy-alpha-D-glucose; UDP-2-acetamido-2,6-dideoxy-beta-L-mannose; UDP-2-acetamido-2,6-dideoxy-beta-L-glucose; UDP-2-acetamido-2,6-dideoxy-alpha-D-galactose; UDP-2-acetamido-2,6-dideoxy-alpha-D-glucose; UDP-2,6-dideoxy-2-acetamidino-beta-L-galactose; UDP-4-amino-4,6-dideoxy-N-acetyl-beta-L-idosamine; GDP-N-formyl-alpha-D-perosamine; UDP-2-acetamido-4-amino-2,4,6-trideoxy-D-galactose; UDP-2-acetamido-2-deoxy-L-altruronic acid

## Modules complete in this genome
- CMP-KDO biosynthesis, ribulose-5P => CMP-KDO (M00063)
- ADP-LDmanHep biosynthesis, sedoheptulose-7P => ADP-LDmanHep (M00064)
- dTDP-L-Rha biosynthesis, Glc-1P => dTDP-L-Rha (M00793)

## Related pathways
- Amino sugar and nucleotide sugar metabolism
